Organism: Flavobacterium aquatile LMG 4008 = ATCC 11947. Proteins placed by automatic annotation (unreviewed entries).

Sub-pathway: IMP from hypoxanthine
Step 1 of 1: hypoxanthine phosphoribosyltransferase (EC 2.4.2.8). Genes: LG45_06990 (A0A095STW8)
  IMP + diphosphate = hypoxanthine + 5-phospho-alpha-D-ribose 1-diphosphate [RHEA:17973]
  GMP + diphosphate = guanine + 5-phospho-alpha-D-ribose 1-diphosphate [RHEA:25424]

Pathway: IMP biosynthesis via salvage pathway (purine metabolism) in Flavobacterium aquatile LMG 4008 = ATCC 11947.
